# Glycerophospholipid metabolism - Sneathia vaginalis
KEGG pathway sns00564
Organism: Sneathia vaginalis (Prokaryotes > Bacteria > Fusobacteriota > Sneathia)
Derived from the reference map by orthology, which does not show that the pathway is active here.
Class: Metabolism > Lipid metabolism

[Reactions]
  1,2-Diacyl-sn-glycerol => Phosphatidate. ATP + 1,2-Diacyl-sn-glycerol <=> ADP + Phosphatidate (R02240, EC 2.7.1.107). Catalysed by diacylglycerol kinase (ATP): VC03_02060.
  sn-Glycerol 3-phosphate <=> Glycerone phosphate. sn-Glycerol 3-phosphate + NAD+ <=> Glycerone phosphate + NADH + H+ (R00842, EC 1.1.1.94). Catalysed by glycerol-3-phosphate dehydrogenase (NAD(P)+): VC03_02545.
  sn-Glycerol 3-phosphate <=> Glycerone phosphate. sn-Glycerol 3-phosphate + NADP+ <=> Glycerone phosphate + NADPH + H+ (R00844, EC 1.1.1.94). Catalysed by glycerol-3-phosphate dehydrogenase (NAD(P)+): VC03_02545.
  sn-Glycerol 3-phosphate => 1-Acyl-sn-glycerol 3-phosphate. Acyl phosphate + sn-Glycerol 3-phosphate <=> 1-Acyl-sn-glycerol 3-phosphate + Orthophosphate (R12241, EC 2.3.1.275). Catalysed by acyl phosphate:glycerol-3-phosphate acyltransferase: VC03_02540.
  CDP-diacylglycerol => Phosphatidylglycerophosphate. CDP-diacylglycerol + sn-Glycerol 3-phosphate <=> CMP + Phosphatidylglycerophosphate (R01801, EC 2.7.8.5). Catalysed by CDP-diacylglycerol---glycerol-3-phosphate 3-phosphatidyltransferase: VC03_02640.

[Compounds on the reference map, across all species]
Acyl-CoA; L-Serine; Acetaldehyde; sn-Glycerol 3-phosphate; Glycerone phosphate; Choline; Phosphatidylcholine; Ethanolamine; CDP-diacylglycerol; CDP-choline; Phosphatidylglycerol; Ethanolamine phosphate; Phosphatidylethanolamine; Phosphatidate; CDP-glycerol; CDP-ethanolamine; Choline phosphate; sn-Glycerol 1-phosphate; 1,2-Diacyl-sn-glycerol; sn-Glycero-3-phosphocholine; 1-Acyl-sn-glycerol 3-phosphate; 1-Phosphatidyl-D-myo-inositol; N-Methylethanolamine phosphate; sn-Glycero-3-phosphoethanolamine; Phosphatidyl-N-methylethanolamine; Acetylcholine; Phosphatidylserine; Acylglycerone phosphate; 1-Acylglycerophosphoinositol; L-Serine-phosphoethanolamine; Phosphatidylglycerophosphate; 2-Acyl-sn-glycerol 3-phosphate; 1-Acyl-sn-glycero-3-phosphocholine; 2-Acyl-sn-glycero-3-phosphocholine; Phosphatidyl-N-dimethylethanolamine; 1-Acyl-sn-glycero-3-phosphoethanolamine; 3-(O-Geranylgeranyl)-sn-glycerol 1-phosphate; 2,3-Bis-(O-geranylgeranyl)-sn-glycerol 1-phosphate; 2-Acyl-sn-glycero-3-phosphoethanolamine; 2-Acyl-sn-glycero-3-phosphoserine; Aminoacyl-phosphatidylglycerol; Cardiolipin; Triethanolamine; Diethanolamine; Phosphodimethylethanolamine; CDP-2,3-bis-(O-geranylgeranyl)-sn-glycerol; 1-Acyl-sn-glycero-3-phosphoserine; 1-Acyl-sn-glycero-3-phosphoglycerol; Monolysocardiolipin; Diacylglycerylhomoserine; Diacylglyceryl-N,N,N-trimethylhomoserine; 2,3-Bis-(O-geranylgeranyl)-sn-glycero-1-phospho-L-serine; 2,3-Bis-(O-phytanyl)-sn-glycerol 1-phosphate; Heptaprenylglyceryl phosphate; Heptaprenylglycerol; Diacetylheptaprenylglycerol

[Related pathways]
  Glycolysis / Gluconeogenesis; Glycine, serine and threonine metabolism; Glycerolipid metabolism; Pyruvate metabolism
